Organism: Vagococcus penaei CD276T, genome GCF_001998885.1 (Bacilli); 2 of 8 orthologous groups of one pathway present.

- UbiE, Ubiquinone/menaquinone biosynthesis C-methylase UbiE/MenG (COG2226): BW732_RS02665 (WP_077275341.1, 244 aa), BW732_RS07925 (WP_161485539.1, 286 aa)
- BirA2, Biotin-protein ligase (COG0340; EC 6.3.4.15): BW732_RS09855 (WP_077276569.1, 325 aa)
  biotin + L-lysyl-[protein] + ATP = N(6)-biotinyl-L-lysyl-[protein] + AMP + diphosphate + H(+)
Not found in this genome: CypX (COG2124), BioW (COG1424), BioF (COG0156), BioA (COG0161), BioD (COG0132), BioB (COG0502)

Pathway or system: Biotin biosynthesis.
